EMBL GEMs Poseidonocella sedimentorum KMM 9023 NRIC 0796 JCM 17311 KCTC 23692: Transport, extracellular
Organism: Poseidonocella sedimentorum KMM 9023 NRIC 0796 JCM 17311 KCTC 23692
22 reactions and 13 genes.
The model file names no subsystems; reactions are grouped by the subsystem or pathway that their identifiers have in BiGG, VMH, KEGG or MetaCyc, so a group may be only a fragment of its pathway.

1. Acetoacetate transport via proton symport (ACACt2)
   Acetoacetate [extracellular space] + H+ [extracellular space] <-> Acetoacetate [cytosol] + H+ [cytosol]

2. Acetaldehyde reversible transport (ACALDt)
   Acetaldehyde [extracellular space] <-> Acetaldehyde [cytosol]
   Genes: none (spontaneous)

3. L alanine reversible transport via proton symport (ALAt2r)
   L-Alanine [extracellular space] + H+ [extracellular space] <-> L-Alanine [cytosol] + H+ [cytosol]
   Genes: WP_092081017.1

4. Alanine-Sodium symporter (ALAt4)
   L-Alanine [extracellular space] + Sodium [extracellular space] -> L-Alanine [cytosol] + Sodium [cytosol]
   Genes: WP_092081017.1

5. Benzoate transport (diffusion) (BZt)
   Benzoate [extracellular space] <-> Benzoate [cytosol]
   Genes: none (spontaneous)

6. Choline transport via proton symport (CHLt2)
   Choline [extracellular space] + H+ [extracellular space] <-> Choline [cytosol] + H+ [cytosol]
   Genes: WP_092082295.1

7. CO2 transporter via diffusion (CO2t)
   CO2 [extracellular space] <-> CO2 [cytosol]
   Genes: none (spontaneous)

8. Ethanolamine transport via diffusion  extracellular (ETHAt)
   Ethanolamine [extracellular space] <-> Ethanolamine [cytosol]

9. Glycolate transport via proton symport, reversible (GLYCLTt2r)
   Glycolate [extracellular space] + H+ [extracellular space] <-> Glycolate [cytosol] + H+ [cytosol]

10. Glycine reversible transport via proton symport (GLYt2r)
   Glycine [extracellular space] + H+ [extracellular space] <-> Glycine [cytosol] + H+ [cytosol]
   Genes: WP_092081017.1

11. H2O transport via diffusion (H2Ot)
   H2O [extracellular space] <-> H2O [cytosol]
   Genes: none (spontaneous)

12. H2St
   Hydrogen sulfide [extracellular space] <-> Hydrogen sulfide [cytosol]
   Genes: none (spontaneous)

13. Potassium reversible transport  via proton symport (Kt2r)
   H+ [extracellular space] + Potassium [extracellular space] -> H+ [cytosol] + Potassium [cytosol]
   Genes: WP_092080255.1

14. L lactate reversible transport via proton symport (L_LACt2r)
   H+ [extracellular space] + L-Lactate [extracellular space] <-> H+ [cytosol] + L-Lactate [cytosol]

15. Melibiose transport in via symport (MELIBt2)
   H+ [extracellular space] + Melibiose [extracellular space] -> H+ [cytosol] + Melibiose [cytosol]

16. Sodium proton antiporter  HNA is 11 (NAt3_1)
   Sodium [cytosol] + H+ [extracellular space] -> H+ [cytosol] + Sodium [extracellular space]
   Genes: WP_092075974.1 or WP_092075976.1 or WP_092075978.1 or WP_092075980.1 or WP_092075982.1 or WP_092076465.1

17. Sodium proton antiporter (H:NA is 1.5) (NAt3_15)
   2 Sodium [cytosol] + 3 H+ [extracellular space] -> 3 H+ [cytosol] + 2 Sodium [extracellular space]
   Genes: WP_092081298.1

18. Ammonia reversible transport (NH4t)
   Ammonium [extracellular space] <-> Ammonium [cytosol]
   Genes: WP_092078616.1 (can also be spontaneous)

19. O2 transport  diffusion (O2t)
   O2 [extracellular space] <-> O2 [cytosol]
   Genes: none (spontaneous)

20. Pyridoxine transport via diffusion (PYDXNtr)
   Pyridoxine [extracellular space] <-> Pyridoxine [cytosol]

21. SO4t4 2 (SO4t4_2)
   2 Sodium [extracellular space] + Sulfate [extracellular space] -> 2 Sodium [cytosol] + Sulfate [cytosol]
   Genes: WP_092076497.1

22. Spermidine transport out via proton antiport (SPMDt3)
   Spermidine [cytosol] + H+ [extracellular space] -> H+ [cytosol] + Spermidine [extracellular space]
   Genes: WP_092082714.1

Genes: WP_092081017.1, WP_092082295.1, WP_092080255.1, WP_092075974.1, WP_092075976.1, WP_092075978.1, WP_092075980.1, WP_092075982.1, WP_092076465.1, WP_092081298.1, WP_092078616.1, WP_092076497.1, WP_092082714.1